Photosynthesis > photophosphorylation > photosystem II > assembly > assembly factor (TerC)
Acer truncatum, MapMan bin assignment (PLAZA 5.0)

Identifier: 1.1.1.3.17
Parent bin: Photosynthesis > photophosphorylation > photosystem II > assembly

Genes assigned to this bin (1):
- Atru.chr8.2516
